A KEGG organism pathway
Organism: Akkermansia biwaensis (Prokaryotes > Bacteria > Verrucomicrobiota > Akkermansia)
Genes are placed on KEGG's reference pathway by orthology. The organism may not use every step.

Interactions and regulation (reference wiring, genes placed by orthology):
Key: -> activation, -| inhibition, => induced expression, =| repressed expression, --- binding, -+- dissociation, ..> indirect effect, -/- lost interaction, ... state change.
Orthophosphate is linked to Abiwalacus_12680 [phoR] (relation type not given)
Abiwalacus_12680 [phoR] -> phoB/Abiwalacus_21200 [phoB]; Abiwalacus_22430 [phoB1] (phosphorylation)
phoB/Abiwalacus_21200 [phoB] => Abiwalacus_09120 [ALP]
Abiwalacus_22430 [phoB1] => Abiwalacus_09120 [ALP]
Potassium cation -> kdpD
kdpD -> kdpE (phosphorylation)
kdpE => kdpA; kdpB; kdpC

Genes:
Abiwalacus_12680: hypothetical protein [K07636; EC 2.7.13.3]
phoB (Abiwalacus_12690): DNA-binding response regulator [K07657]
Abiwalacus_21200: DNA-binding response regulator [K07657]
Abiwalacus_22430: DNA-binding response regulator [K07658]
Abiwalacus_09120: alkaline phosphatase [K01077; EC 3.1.3.1]
pstS (Abiwalacus_04430): phosphate-binding protein [K02040]
Abiwalacus_09880: hypothetical protein [K04771; EC 3.4.21.107]
kdpD (Abiwalacus_09650): two-component sensor histidine kinase [K07646; EC 2.7.13.3]
kdpE (Abiwalacus_09640): DNA-binding response regulator [K07667]
kdpA (Abiwalacus_09620): potassium-transporting ATPase potassium-binding subunit [K01546]
kdpB (Abiwalacus_09610): potassium-transporting ATPase ATP-binding subunit [K01547; EC 7.2.2.6]
kdpC (Abiwalacus_09600): potassium-transporting ATPase KdpC subunit [K01548]
Abiwalacus_00010: chromosomal replication initiation protein DnaA [K02313]
amrA (Abiwalacus_23150): periplasmic multidrug efflux lipoprotein [K18094]
Abiwalacus_23140: AmrB family multidrug efflux RND transporter permease subunit [K18095]
vanA (Abiwalacus_01140): D-alanyl-D-alanine dipeptidase [K08641; EC 3.4.13.22]
Abiwalacus_04860: glutamine synthetase [K01915; EC 6.3.1.2]
Abiwalacus_12880: glutamine synthetase [K01915; EC 6.3.1.2]
Abiwalacus_12980: sigma-54-dependent Fis family transcriptional regulator [K02584]
rpoN (Abiwalacus_00200): RNA polymerase sigma-54 factor [K03092]
Abiwalacus_21470: Ni/Fe hydrogenase [K06282; EC 1.12.99.6]
hyaL (Abiwalacus_21460): hydrogenase 2 large subunit [K06281; EC 1.12.99.6]
glsA1 (Abiwalacus_19260): glutaminase 1 [K01425; EC 3.5.1.2]
cydA (Abiwalacus_20620): cytochrome ubiquinol oxidase subunit I [K00425; EC 7.1.1.7]
cydB (Abiwalacus_20610): cytochrome D oxidase subunit I [K00426; EC 7.1.1.7]
Abiwalacus_18960: polysaccharide export protein, BexD/CtrA/VexA family [K01991]
Abiwalacus_20800: polysaccharide biosynthesis protein [K01991]
Abiwalacus_21810: sugar transporter [K01991]
Abiwalacus_10730: phosphotyrosine protein phosphatase [K25307; EC 3.1.3.48]
Abiwalacus_18970: chromosome partitioning protein ParA [K16692; EC 2.7.10.3]
Abiwalacus_20810: chromosome partitioning protein ParA [K16692; EC 2.7.10.3]

This pathway is Two-component system - Akkermansia biwaensis.
KEGG pathway abiw02020
Class: Environmental Information Processing > Signal transduction
